LPS lipid A biosynthesis in Enterococcus quebecensis

Class: Bacterial outer membrane biogenesis. Proteins placed by automatic annotation (unreviewed entries).

Member: glucosamine-1-phosphate N-acetyltransferase (EC 2.3.1.157); UDP-N-acetylglucosamine diphosphorylase (EC 2.7.7.23). Genes: glmU (BCR23_07070, A0A1E5GTB3)
  alpha-D-glucosamine 1-phosphate + acetyl-CoA = N-acetyl-alpha-D-glucosamine 1-phosphate + CoA + H(+) [RHEA:13725]
  N-acetyl-alpha-D-glucosamine 1-phosphate + UTP + H(+) = UDP-N-acetyl-alpha-D-glucosamine + diphosphate [RHEA:13509]
